Nitrospiraceae bacterium isolate NOB02 (Dengtongchu/Genome-metabolic-model): Reactions with no subsystem
Organism: Nitrospiraceae bacterium
281 reactions and 16 genes.

1. Aryl alcohol dehydrogenase
   NADH + Phenylacetaldehyde ⇌ NAD+ + Phenylethyl alcohol  (cytosol)
   Genes: MEX5282172_1

2. Acyl-CoA dehydrogenase (decanoyl-CoA), EC 1.3.99.3
   Decanoyl-CoA (n-C10:0CoA) + NAD+ → Trans-Dec-2-enoyl-CoA + H+ + NADH  (cytosol)

3. L-alanine dehydrogenase
   2 H+ + NADH + Ammonia + Pyruvate → L-Alanine + H2O + NAD+  (cytosol)
   Genes: MEX5281275_1

4. Biomass reaction
   0.000223 10-Formyltetrahydrofolate + 0.513689 L-Alanine + 0.000223 S-Adenosyl-L-methionine + 0.295792 L-Arginine + 0.241055 L-Asparagine + 0.241055 L-Aspartate + 54.1248 ATP + 0.005205 Calcium + 0.005205 Chloride + 0.000576 CoA + 0.0001 Co2+ + 0.133508 CTP + 0.000709 Copper + 0.09158 L-Cysteine + 0.026166 DATP + 0.027017 DCTP + 0.027017 DGTP + 0.026166 DTTP + 0.000223 FAD + 0.006715 Fe2+ + 0.007808 Iron (Fe3+) + 0.26316 L-Glutamine + 0.26316 L-Glutamate + 0.612638 Glycine + 0.215096 GTP + 48.6015 H2O + 0.094738 L-Histidine + 0.290529 L-Isoleucine + 0.195193 Potassium + 0.450531 L-Leucine + 0.343161 L-Lysine + 0.153686 L-Methionine + 0.008675 Magnesium + 0.000223 5,10-Methylenetetrahydrofolate + 0.000691 Manganese + 0.0001 Menaquinol 8 + 0.001831 NAD+ + 0.000447 NADP+ + 0.185265 L-Phenylalanine + 0.221055 L-Proline + 0.000223 Pyridoxal 5'-phosphate + 0.000223 Riboflavin C17H20N4O6 + 0.215792 L-Serine + 0.004338 Sulfate + 0.000223 5,6,7,8-Tetrahydrofolate + 0.000223 Thiamine diphosphate + 0.253687 L-Threonine + 0.056843 L-Tryptophan + 0.137896 L-Tyrosine + 0.1 Undecaprenyl-diphospho-N-acetylmuramoyl-(N-acetylglucosamine)-L-ala-D-glu-meso-2,6-diaminopimeloyl-D-ala-D-ala + 0.144104 UTP + 0.423162 L-Valine + 0.000341 Zinc → 53.95 ADP + 53.95 H+ + 53.9457 Phosphate + 0.773903 Diphosphate  (cytosol)

5. AMP deaminase
   AMP + H2O → IMP + Ammonia  (cytosol)
   Genes: MEX5280163_1

6. Arginine deiminase
   L-Arginine + H2O → L-Citrulline + H+ + Ammonia  (cytosol)
   Genes: MEX5280569_1

7. L-aspartate oxidase (deaminating; oxaloacetate)
   L-Aspartate + H2O + O2 → Hydrogen peroxide + H+ + Ammonia + Oxaloacetate  (cytosol)
   Genes: MEX5282950_1

8. CTP synthase (NH3)
   ATP + Ammonia + UTP → ADP + CTP + H+ + Phosphate  (cytosol)
   Genes: MEX5281975_1

9. Dihydromonapterin reductase
   Dihydromonapterin + H+ + NADH → NAD+ + Tetrahydromonapterin  (cytosol)

10. Glutamine synthetase
   ATP + L-Glutamate + Ammonia → ADP + L-Glutamine + Phosphate  (cytosol)
   Genes: MEX5281538_1

11. Glycine oxidoreductase (NADH)
   Glyoxylate + 2 H+ + NADH + Ammonia → Glycine + H2O + NAD+  (cytosol)
   Genes: MEX5281275_1

12. Carboxylic acid dissociation
   H+ + Bicarbonate ⇌ Carbonic acid  (cytosol)
   Genes: none (spontaneous)

13. Ferredoxin-Nitrite Reductase
   6 Reduced ferredoxin + 7 H+ + Nitrite → 6 Oxidized ferredoxin + 2 H2O + Ammonia  (cytosol)
   Genes: MEX5281527_1

14. Phenylacetate---CoA ligase
   ATP + CoA + Phenylacetic acid → AMP + Phenylacetyl-CoA + Diphosphate  (cytosol)

15. PDC
   2-(alpha-Hydroxyethyl)thiamine diphosphate ⇌ Acetaldehyde + Thiamine diphosphate  (cytosol)
   Genes: MEX5282327_1

16. Pyruvate acetaldehydetransferase (decarboxylating)
   2 H+ + Pyruvate + Thiamine diphosphate → 2-(alpha-Hydroxyethyl)thiamine diphosphate + CO2  (cytosol)
   Genes: MEX5282708_1

17. 2-aceto-2-hydroxybutanoate synthase
   2-(alpha-Hydroxyethyl)thiamine diphosphate + 2-Oxobutanoate → (S)-2-Aceto-2-hydroxybutanoate + H+ + Thiamine diphosphate  (cytosol)
   Genes: MEX5282708_1

18. Acetolactate synthase
   2-(alpha-Hydroxyethyl)thiamine diphosphate + Pyruvate → (S)-2-Acetolactate + H+ + Thiamine diphosphate  (cytosol)
   Genes: MEX5282708_1

19. Phosphoserine aminotransferase
   3-Phosphohydroxypyruvate + L-Glutamate ⇌ 2-Oxoglutarate + O-Phospho-L-serine  (cytosol)
   Genes: MEX5282781_1

20. O-phospho-L-serine phosphohydrolase
   H2O + O-Phospho-L-serine → Phosphate + L-Serine  (cytosol)

21. Trehalose-6-phosphate glycosidase
   Phosphate + Alpha,alpha'-Trehalose 6-phosphate → Beta D Glucose 1 phosphate + D-Glucose 6-phosphate  (cytosol)

22. Meso-2,6-Diaminoheptanedioate exchange
   Meso-2,6-Diaminoheptanedioate ⇌  (extracellular space)

23. EX_2ameph_e
   2-Aminoethylphosphonate ⇌  (extracellular space)

24. EX 2dhglcn LPAREN e RPAREN
   2-Dehydro-D-gluconate ⇌  (extracellular space)

25. N  2 methyl 3 5 dinitrophenyl  4 methyl 3 5 dinitroaniline exchange
   N 2 methyl 3 5 dinitrophenyl 4 methyl 3 5 dinitroaniline ⇌  (extracellular space)

26. 2 methylbutyraldehyde exchange
   2 methylbutyraldehyde ⇌  (extracellular space)

27. 2-Oxobutanoate exchange
   2-Oxobutanoate ⇌  (extracellular space)

28. 2 Phosphoglycolate exchange
   2-Phosphoglycolate ⇌  (extracellular space)

29. N N bis 3 5 dinitrotolyl  amine exchange
   N N bis 3 5 dinitrotolyl amine ⇌  (extracellular space)

30. 3'-AMP exchange
   3 AMP ⇌  (extracellular space)

31. 3'-cmp exchange
   3 CMP ⇌  (extracellular space)

32. 3'-GMP exchange
   Guanosine 3 phosphate ⇌  (extracellular space)

33. 3 Hydroxy 4 acetylthiobutanoic acid exchange
   3 Hydroxy 4 acetylthiobutanoic acid ⇌  (extracellular space)

34. 3-Methylbutanoic acid exchange
   3-Methylbutanoic acid ⇌  (extracellular space)

35. 3'-UMP exchange
   3 UMP ⇌  (extracellular space)

36. 4-Aminobutanoate exchange
   4-Aminobutanoate ⇌  (extracellular space)

37. 4-Amino-5-hydroxymethyl-2-methylpyrimidin e exchange
   4-Amino-5-hydroxymethyl-2-methylpyrimidine ⇌  (extracellular space)

38. 4-Hydroxy-benzyl alcohol exchange
   4-Hydroxy-benzyl alcohol ⇌  (extracellular space)

39. 4-Hydroxybenzaldehyde exchange
   4-Hydroxybenzaldehyde ⇌  (extracellular space)

40. EX 4hbz LPAREN e RPAREN
   4-Hydroxybenzoate ⇌  (extracellular space)

41. 4 hydroxy phenylacetic acid exhcnage
   4 Hydroxyphenylacetic acid C8H8O3 ⇌  (extracellular space)

42. EX_5mdru1p_e
   5-Methylthio-5-deoxy-D-ribulose 1-phosphate ⇌  (extracellular space)

43. L-alanine-D-glutamate-meso-2,6-diaminoheptanedioate-D-alanine exchange
   L-alanine-D-glutamate-meso-2,6-diaminoheptanedioate-D-alanine ⇌  (extracellular space)

44. L-alanine-D-glutamate-meso-2,6-diaminoheptanedioate exchange
   L-alanine-D-glutamate-meso-2,6-diaminoheptanedioate ⇌  (extracellular space)

45. L-Cysteate exchange
   L-Cysteate ⇌  (extracellular space)

46. R  3 Hydroxy 6acetylthiohexanoic acid exchange
   3 Hydroxy 6acetylthiohexanoic acid ⇌  (extracellular space)

47. R  3 hydroxynonanoic acid exchange
   3 hydroxynonanoic acid ⇌  (extracellular space)

48. L Arabinitol exchange
   L Arabinitol ⇌  (extracellular space)

49. L Arabinitol exchange
   L Arabinitol ⇌  (extracellular space)

50. Acetate exchange
   Acetate ⇌  (extracellular space)

51. Acetaldehyde exchange
   Acetaldehyde ⇌  (extracellular space)

52. O-Acetyl-L-serine exchange
   O-Acetyl-L-serine ⇌  (extracellular space)

53. EX actn R LPAREN e RPAREN
   R Acetoin ⇌  (extracellular space)

54. EX ad LPAREN e RPAREN
   Acetamide ⇌  (extracellular space)

55. Ala L asp L exchange
   Ala L asp L ⇌  (extracellular space)

56. Ala L glu L exchange
   Ala L glu L ⇌  (extracellular space)

57. EX_ala_L_thr__L_e
   Ala-L-Thr-L ⇌  (extracellular space)

58. D-Alanine exchange
   D-Alanine ⇌  (extracellular space)

59. L-Alanine exchange
   L-Alanine ⇌  (extracellular space)

60. Ala-gln exchange
   Ala-Gln ⇌  (extracellular space)

61. Ala-His exchange
   Ala-His ⇌  (extracellular space)

62. Ala-leu exchange
   Ala-Leu ⇌  (extracellular space)

63. D-Alanyl-D-alanine exchange
   D-Alanyl-D-alanine ⇌  (extracellular space)

64. L-alanylglycine exchange
   L-alanylglycine ⇌  (extracellular space)

65. L alaninylhistidine exchange
   L alaninylhistidine ⇌  (extracellular space)

66. L alaninylleucine exchange
   L alaninylleucine ⇌  (extracellular space)

67. L alaninylthreonine exchange
   L alaninylthreonine ⇌  (extracellular space)

68. L alaninyltryptophan exchange
   L alaninyltryptophan ⇌  (extracellular space)

69. Allantoin exchange
   Allantoin ⇌  (extracellular space)

70. AMP exchange
   AMP ⇌  (extracellular space)

71. N-Acetyl-D-glucosamine(anhydrous)N-Acetylmuramic acid exchange
   N-Acetyl-D-glucosamine(anhydrous)N-Acetylmuramic acid ⇌  (extracellular space)

72. L-Arginine exchange
   L-Arginine ⇌  (extracellular space)

73. L-Asparagine exchange
   L-Asparagine ⇌  (extracellular space)

74. Arsenite exchange
   Arsenite ⇌  (extracellular space)

75. Arsenate exchange
   Arsenate ⇌  (extracellular space)

76. L-Aspartate exchange
   L-Aspartate ⇌  (extracellular space)

77. Beta alanyl L alanine exchange
   Beta alanylL alanine ⇌  (extracellular space)

78. Beta alanyl beta alanine exchange
   Beta alanyl beta alanine ⇌  (extracellular space)

79. Beta alanyl L glycine exchange
   Beta alanylL glycine ⇌  (extracellular space)

80. Beta alanyl L leucine exchange
   Beta alanylL leucine ⇌  (extracellular space)

81. Beta Alaninamide exchange
   Beta Alaninamide ⇌  (extracellular space)

82. R R  2 3 Butanediol exchange
   R R 2 3 Butanediol ⇌  (extracellular space)

83. Biotin exchange
   Biotin ⇌  (extracellular space)

84. Butanol exchange
   Butanol ⇌  (extracellular space)

85. Butyrate (n-C4:0) exchange
   Butyrate (n-C4:0) ⇌  (extracellular space)

86. Butanesulfonate exchange
   Butanesulfonate ⇌  (extracellular space)

87. Benzoate exchange
   Benzoate ⇌  (extracellular space)

88. Benzaldehyde exchange
   Benzaldehyde ⇌  (extracellular space)

89. Benzyl alcohol exchange
   Benzyl alcohol ⇌  (extracellular space)

90. Calcium exchange, EC 3.6.3.8
   Calcium ⇌  (extracellular space)

91. Exchange reaction for carnosine
   L-Carnosine ⇌  (extracellular space)

92. Cellulose (n=4 repeating units) exchange
   Cellulose (n=4 repeating units) ⇌  (extracellular space)

93. Cys-Gly exchange
   Cys Gly ⇌  (extracellular space)

94. Choline exchange
   Choline ⇌  (extracellular space)

95. Chorismate exchange
   Chorismate ⇌  (extracellular space)

96. Cholesterol exchange
   Chsterol c ⇌  (extracellular space)

97. Citrate exchange
   Citrate ⇌  (extracellular space)

98. Chloride exchange
   Chloride ⇌  (extracellular space)

99. Carboxymycobactin T  R8 carbon  final carbon is carboxyl group  exchange
   Carboxymycobactin T (R=8 carbon, final carbon is carboxyl group) ⇌  (extracellular space)

100. CMP exchange
   CMP ⇌  (extracellular space)

101. CO2 exchange
   CO2 ⇌  (extracellular space)

102. Co2+ exchange
   Co2+ ⇌  (extracellular space)

103. L-Carnitine exchange
   L-Carnitine ⇌  (extracellular space)

104. Cu2+ exchange
   Copper ⇌  (extracellular space)

105. Cu+ exchange
   Cu+ ⇌  (extracellular space)

106. Hydrogen cyanide exchange
   Hydrogen cyanide ⇌  (extracellular space)

107. Cyanate exchange
   Cyanate ⇌  (extracellular space)

108. L-Cysteine exchange
   L-Cysteine ⇌  (extracellular space)

109. EX_d23hb_e
   2,3-dihydroxybenzoate ⇌  (extracellular space)

110. Decanoate (n-C10:0) exchange
   Decanoate (n-C10:0) ⇌  (extracellular space)

111. Dodecanoate (n-C12:0) exchange
   Dodecanoate (n-C12:0) ⇌  (extracellular space)

112. Dextrin exchange
   Dextrin ⇌  (extracellular space)

113. Dihydroxyacetone exchange
   Dihydroxyacetone ⇌  (extracellular space)

114. DTMP exchange
   DTMP ⇌  (extracellular space)

115. Enterochelin exchange
   Enterochelin ⇌  (extracellular space)

116. Ethanolamine exchange
   Ethanolamine ⇌  (extracellular space)

117. Ethanesulfonate exchange
   Ethanesulfonate ⇌  (extracellular space)

118. Ethanol exchange
   Ethanol ⇌  (extracellular space)

119. D-fructose 6-phosphate exchange
   D-Fructose 6-phosphate ⇌  (extracellular space)

120. Exchange of Flavin adenine dinucleotide oxidized
   FAD ⇌  (extracellular space)

121. Formaldehyde exchange
   Formaldehyde ⇌  (extracellular space)

122. Iron III  chelated carboxymycobactin T  R8 carbon  final carbon is carboxyl group  exchange
   Iron(III) chelated carboxymycobactin T (R=8 carbon, final carbon is carboxyl group) ⇌  (extracellular space)

123. Fe2+ exchange
   Fe2+ ⇌  (extracellular space)

124. Fe3+ exchange
   Iron (Fe3+) ⇌  (extracellular space)

125. Fe(III)dicitrate exchange
   Fe(III)dicitrate ⇌  (extracellular space)

126. 2-3-dihydroxybenzoylserine trimer-Fe-III Exchange
   2-3-dihydroxybenzoylserine trimer-Fe-III ⇌  (extracellular space)

127. Ferrypyoverdine  P putida KT2440 specific  exchange
   Ferrypyoverdine P putida KT2440 specific ⇌  (extracellular space)

128. Fe-enterobactin exchange
   Fe-enterobactin ⇌  (extracellular space)

129. Ferroxamine exchange
   Generic ferrioxamine-Fe-III ⇌  (extracellular space)

130. Ferroxamine minus Fe(3) exchange
   Ferroxamine minus Fe(3) ⇌  (extracellular space)

131. FMN exchange
   FMN C17H19N4O9P ⇌  (extracellular space)

132. EX fol LPAREN e RPAREN
   Folate ⇌  (extracellular space)

133. Formate exchange
   Formate ⇌  (extracellular space)

134. Exchange of N-Formimidoyl-L-Glutamate
   N-Formimidoyl-L-glutamate ⇌  (extracellular space)

135. Sn-Glycero-3-phosphocholine exchange
   Sn-Glycero-3-phosphocholine ⇌  (extracellular space)

136. Glycerophosphoglycerol exchange
   Glycerophosphoglycerol ⇌  (extracellular space)

137. Sn-Glycero-3-phospho-1-inositol exchange
   Sn-Glycero-3-phospho-1-inositol ⇌  (extracellular space)

138. Glycerophosphoserine exchange
   Glycerophosphoserine ⇌  (extracellular space)

139. D-Galactose exchange
   D-Galactose ⇌  (extracellular space)

140. D-Galacturonate exchange
   D-Galacturonate ⇌  (extracellular space)

141. D-Glucose exchange
   D-Glucose ⇌  (extracellular space)

142. D-Glucuronate exchange
   D-Glucuronate ⇌  (extracellular space)

143. L-Glutamine exchange
   L-Glutamine ⇌  (extracellular space)

144. D Glutamate exchange
   D-Glutamate ⇌  (extracellular space)

145. L-Glutamate exchange
   L-Glutamate ⇌  (extracellular space)

146. Gly asn L exchange
   Gly asn L ⇌  (extracellular space)

147. Gly asp L exchange
   Gly asp L ⇌  (extracellular space)

148. Gly-cys exchange
   Gly-Cys ⇌  (extracellular space)

149. Glycine exchange
   Glycine ⇌  (extracellular space)

150. EX_gly_gln_e
   Gly-Gln ⇌  (extracellular space)

151. Gly glu L exchange
   Gly glu L ⇌  (extracellular space)

152. EX_gly_leu_e
   Gly-Leu ⇌  (extracellular space)

153. Gly-met exchange
   Gly-Met ⇌  (extracellular space)

154. Gly-Phe exchange
   Gly-Phe ⇌  (extracellular space)

155. Gly-tyr exchange
   Gly-Tyr ⇌  (extracellular space)

156. D-Glyceraldehyde exchange
   D-Glyceraldehyde ⇌  (extracellular space)

157. Glycine betaine exchange
   Glycine betaine ⇌  (extracellular space)

158. Glycerol 2-phosphate exchange
   Glycerol 2-phosphate ⇌  (extracellular space)

159. Glycerol 3-phosphate exchange
   Glycerol 3-phosphate ⇌  (extracellular space)

160. Glycerol exchange
   Glycerol ⇌  (extracellular space)

161. L glycinylglutamine exchange
   L glycinylglutamine ⇌  (extracellular space)

162. L glycinylglutamate exchange
   L glycinylglutamate ⇌  (extracellular space)

163. L Glycinylmethionine exchange
   L Glycinylmethionine ⇌  (extracellular space)

164. Exchange reaction for glycylphenylalaine
   Glycylphenylalanine ⇌  (extracellular space)

165. L glycinylserine exchange
   L glycinylserine ⇌  (extracellular space)

166. GMP exchange
   GMP ⇌  (extracellular space)

167. Guanine exchange
   Guanine ⇌  (extracellular space)

168. H2 exchange
   Hydrogen ⇌  (extracellular space)

169. Hydrogen peroxide exchange
   Hydrogen peroxide ⇌  (extracellular space)

170. H2O exchange
   H2O ⇌  (extracellular space)

171. Hydrogen sulfide exchange
   Hydrogen sulfide ⇌  (extracellular space)

172. H+ exchange
   H+ ⇌  (extracellular space)

173. EX hco3 LPAREN e RPAREN
   Bicarbonate ⇌  (extracellular space)

174. Hexadecanoate (n-C16:0) exchange
   Hexadecanoate (n-C16:0) ⇌  (extracellular space)

175. Hexadecenoate (n-C16:1) exchange
   Hexadecenoate (n-C16:1) ⇌  (extracellular space)

176. EX_hia_e
   3-[(3aS,4S,5R,7aS)-5-hydroxy-7a-methyl-1-oxo-octahydro-1H-indene-4-carboxylate ⇌  (extracellular space)

177. L-Histidine exchange
   L-Histidine ⇌  (extracellular space)

178. L histidinylglycine exchange
   L histidinylglycine ⇌  (extracellular space)

179. L histidinylhistidine exchange
   L histidinylhistidine ⇌  (extracellular space)

180. Hexanoate (n-C6:0) exchange
   Hexanoate (n-C6:0) ⇌  (extracellular space)

181. Hypoxanthine exchange
   Hypoxanthine ⇌  (extracellular space)

182. Isobutyrate exchange
   Isobutyrate ⇌  (extracellular space)

183. L-Isoleucine exchange
   L-Isoleucine ⇌  (extracellular space)

184. EX ind3ac LPAREN e RPAREN
   Indole 3 acetate ⇌  (extracellular space)

185. Indole exchange
   Indole ⇌  (extracellular space)

186. Myo-Inositol exchange
   Myo-Inositol ⇌  (extracellular space)

187. Isethionic acid exchange
   Isethionic acid ⇌  (extracellular space)

188. EX_istfrnA_e
   Iron bound extracellular staphyloferrin A ⇌  (extracellular space)

189. EX_istfrnB_e
   Iron bound extracellular staphyloferrin B ⇌  (extracellular space)

190. K+ exchange
   Potassium ⇌  (extracellular space)

191. L-Leucine exchange
   L-Leucine ⇌  (extracellular space)

192. Exchange reaction for leucylleucine
   Leucylleucine ⇌  (extracellular space)

193. Linoleic acid (all cis C18:2) exchange
   Linoleic acid (all cis C18:2) n-6 ⇌  (extracellular space)

194. L-Lysine exchange
   L-Lysine ⇌  (extracellular space)

195. EX_lysglugly_e
   Lysine-glutamine-glycine tripeptide ⇌  (extracellular space)

196. EX m xyl LPAREN e RPAREN
   M-Xylene ⇌  (extracellular space)

197. Maltose exchange
   Maltose ⇌  (extracellular space)

198. EX malthp LPAREN e RPAREN
   Maltoheptaose ⇌  (extracellular space)

199. Maltohexaose exchange
   Maltohexaose ⇌  (extracellular space)

200. D Mannose 1 phosphate exchange
   D-Mannose 1-phosphate ⇌  (extracellular space)

201. Methanol exchange
   Methanol ⇌  (extracellular space)

202. Met L ala L exchange
   Met L ala L C8H16N2O3S ⇌  (extracellular space)

203. D-Methionine exchange
   D-Methionine ⇌  (extracellular space)

204. L-Methionine exchange
   L-Methionine ⇌  (extracellular space)

205. Mg exchange
   Magnesium ⇌  (extracellular space)

206. Mn2+ exchange
   Manganese ⇌  (extracellular space)

207. Molybdate exchange
   Molybdate ⇌  (extracellular space)

208. Methanesulfonate exchange
   Methanesulfonate ⇌  (extracellular space)

209. Nicotinate exchange
   Nicotinate ⇌  (extracellular space)

210. Ammonia exchange
   Ammonium ⇌  (extracellular space)

211. NMN exchange
   NMN ⇌  (extracellular space)

212. Nitrite exchange
   Nitrite ⇌  (extracellular space)

213. Nitrate exchange
   Nitrate ⇌  (extracellular space)

214. O2 exchange
   O2 ⇌  (extracellular space)

215. Octadecanoate (n-C18:0) exchange
   Octadecanoate (n-C18:0) ⇌  (extracellular space)

216. Octadecenoate (n-C18:1) exchange
   Octadecenoate (n-C18:1) ⇌  (extracellular space)

217. Octanoate (n-C8:0) exchange
   Octanoate (n-C8:0) ⇌  (extracellular space)

218. Ornithine exchange
   Ornithine ⇌  (extracellular space)

219. Oxalate exchange
   Oxalate ⇌  (extracellular space)

220. EX p xyl LPAREN e RPAREN
   P-methyltoluene ⇌  (extracellular space)

221. Phenylacetaldehyde exchange
   Phenylacetaldehyde ⇌  (extracellular space)

222. Phenylethyl alcohol exchange
   Phenylethyl alcohol ⇌  (extracellular space)

223. Phenethylamine exchange
   Phenethylamine ⇌  (extracellular space)

224. L-Phenylalanine exchange
   L-Phenylalanine ⇌  (extracellular space)

225. Protoheme exchange
   Protoheme ⇌  (extracellular space)

226. Phosphate exchange
   Phosphate ⇌  (extracellular space)

227. EX pime LPAREN e RPAREN
   Pimelate ⇌  (extracellular space)

228. Propionate exchange
   Propionate (n-C3:0) ⇌  (extracellular space)

229. Propanoyl phosphate exchange
   Propanoyl phosphate ⇌  (extracellular space)

230. Diphosphate exchange
   Diphosphate ⇌  (extracellular space)

231. L-Proline exchange
   L-Proline ⇌  (extracellular space)

232. L-Prolinylglycine exchange
   L-Prolinylglycine ⇌  (extracellular space)

233. O-Phospho-L-serine exchange
   O-Phospho-L-serine ⇌  (extracellular space)

234. Pentanoate exchange
   Pentanoate ⇌  (extracellular space)

235. Putrescine exchange
   Putrescine ⇌  (extracellular space)

236. Petroselaidic acid exchange
   Petroselaidic acid ⇌  (extracellular space)

237. Pyoverdine  P putida specific  exchange
   Pyoverdine P putida specific ⇌  (extracellular space)

238. Pyruvate exchange
   Pyruvate ⇌  (extracellular space)

239. D-Ribose exchange
   D-Ribose ⇌  (extracellular space)

240. EX s LPAREN e RPAREN
   Sulfur ⇌  (extracellular space)

241. Salmochelin S4 exchange
   Salmochelin-S4 ⇌  (extracellular space)

242. Salmochelin S4 Fe III exchange
   Salmochelin-S4-Fe-III ⇌  (extracellular space)

243. Selenate exchange
   Selenate ⇌  (extracellular space)

244. L-Serine exchange
   L-Serine ⇌  (extracellular space)

245. Siroheme exchange
   Siroheme ⇌  (extracellular space)

246. Selenite exchange
   Selenite ⇌  (extracellular space)

247. Sulfite exchange
   Sulfite ⇌  (extracellular space)

248. Sulfate exchange
   Sulfate ⇌  (extracellular space)

249. Spermidine exchange
   Spermidine ⇌  (extracellular space)

250. EX_stfrnA_e
   Staphyloferrin A ⇌  (extracellular space)

251. EX_stfrnB_e
   Staphyloferrin B ⇌  (extracellular space)

252. Succinate exchange
   Succinate ⇌  (extracellular space)

253. Sucrose exchange
   Sucrose ⇌  (extracellular space)

254. Sulfoacetate exchange
   Sulfoacetate ⇌  (extracellular space)

255. Taurine exchange
   Taurine ⇌  (extracellular space)

256. Thiocyanate exchange
   Thiocyanate ⇌  (extracellular space)

257. EX_tgt_e
   Tagatose ⇌  (extracellular space)

258. Thiamin exchange
   Thiamin ⇌  (extracellular space)

259. L-Threonine exchange
   L-Threonine ⇌  (extracellular space)

260. Trimethylamine exchange
   Trimethylamine ⇌  (extracellular space)

261. Trimethylamine N-oxide exchange
   Trimethylamine N-oxide ⇌  (extracellular space)

262. 2 4 6 Trinitrotoluene exchange
   2 4 6 Trinitrotoluene ⇌  (extracellular space)

263. EX tol LPAREN e RPAREN
   Toluene ⇌  (extracellular space)

264. Trehalose exchange
   Trehalose ⇌  (extracellular space)

265. L-Tryptophan exchange
   L-Tryptophan ⇌  (extracellular space)

266. Thiosulfate exchange
   Thiosulfate ⇌  (extracellular space)

267. Tetradecanoate (n-C14:0) exchange
   Tetradecanoate (n-C14:0) ⇌  (extracellular space)

268. Tetradecenoate (n-C14:1) exchange
   Tetradecenoate (n-C14:1) ⇌  (extracellular space)

269. Trithionate Exchange
   Trithionate ⇌  (extracellular space)

270. L-Tyrosine exchange
   L-Tyrosine ⇌  (extracellular space)

271. EX_uaccg_e
   UDP-N-acetyl-3-O-(1-carboxyvinyl)-D-glucosamine ⇌  (extracellular space)

272. Undecaprenyl phosphate exchange
   Undecaprenyl phosphate ⇌  (extracellular space)

273. UMP exchange
   UMP ⇌  (extracellular space)

274. Urea exchange
   Urea ⇌  (extracellular space)

275. Vaccenic acid exchange
   Vaccenic acid ⇌  (extracellular space)

276. L-Valine exchange
   L-Valine ⇌  (extracellular space)

277. Zinc exchange
   Zinc ⇌  (extracellular space)

278. Phosphoadenylyl selenate reductase  thioredoxin
   3'-Phosphoadenylylselenate + Reduced thioredoxin → 2 H+ + Adenosine 3',5'-bisphosphate + Selenite + Oxidized thioredoxin  (cytosol)
   Genes: MEX5282148_1 or MEX5282584_1

279. Ferredoxin thioredoxin reductase, EC 1.8.7.2
   2 Reduced ferredoxin + 2 H+ + Oxidized thioredoxin → 2 Oxidized ferredoxin + Reduced thioredoxin  (cytosol)
   Genes: MEX5281087_1

280. Phosphoadenylyl selenate reductase  glutaredoxin
   3'-Phosphoadenylylselenate + Glutaredoxin (reduced) → Glutaredoxin (oxidized) + 2 H+ + Adenosine 3',5'-bisphosphate + Selenite  (cytosol)
   Genes: MEX5283577_1

281. Glutaredoxin reductase, EC 1.8.4.2
   Glutaredoxin (oxidized) + 2 Reduced glutathione → Glutaredoxin (reduced) + Oxidized glutathione  (cytosol)
   Genes: MEX5283565_1 or MEX5283577_1

Genes: MEX5282172_1, MEX5282708_1, MEX5282148_1, MEX5282584_1, MEX5283577_1, MEX5281275_1, MEX5280163_1, MEX5280569_1, MEX5282950_1, MEX5281975_1, MEX5281087_1, MEX5281538_1, MEX5283565_1, MEX5281527_1, MEX5282327_1, MEX5282781_1